Urea cycle in Aptenodytes patagonicus

Class: Nitrogen metabolism. Proteins placed by automatic annotation (unreviewed entries).

Sub-pathway: (N(omega)-L-arginino)succinate from L-aspartate and L-citrulline
Step 1 of 1: argininosuccinate synthase (EC 6.3.4.5). Genes: ASS1 (FQA23_0004269, A0A8J4KNL2)
  L-citrulline + L-aspartate + ATP = 2-(N(omega)-L-arginino)succinate + AMP + diphosphate + H(+) [RHEA:10932]
